Organism: Phycomyces blakesleeanus NRRL 1555(-). Proteins placed by automatic annotation (unreviewed entries).

Other members. Genes: PHYBLDRAFT_147127 (A0A162U3U1), PHYBLDRAFT_182870 (A0A162WN27), COX9 (PHYBLDRAFT_23674, A0A162X241), COX7A (PHYBLDRAFT_125582, A0A163A922), COX5A (PHYBLDRAFT_125878, A0A167M3C5)

Pathway: oxidative phosphorylation (energy metabolism) in Phycomyces blakesleeanus NRRL 1555(-).
